Protein modification > phosphorylation > CMGC protein kinase superfamily > CK-II protein kinase heterodimer > regulatory subunit beta
Chenopodium quinoa, MapMan bin assignment (PLAZA 5.0)

Identifier: 18.4.3.9.2
Parent bin: Protein modification > phosphorylation > CMGC protein kinase superfamily > CK-II protein kinase heterodimer

Genes assigned to this bin (4):
- AUR62023383
- LOC110730271 (casein kinase II subunit beta-1-like)
- AUR62013773
- AUR62007193
